AGORA2 Afipia birgiae 34632: Glyoxylate and dicarboxylate metabolism
Organism: Afipia birgiae 34632
21 reactions and 33 genes.

reaction | equation | compartment | EC | gene rule | PMID
(R)-3-Hydroxybutanoyl-CoA:NADP+ oxidoreductase | (R)-3-hydroxybutanoyl-CoA(4-) + Nicotinamide adenine dinucleotide phosphate <=> Acetoacetyl-CoA + proton + Nicotinamide adenine dinucleotide phosphate - reduced | cytosol | - | g.25402.CDS.4005 or g.25402.CDS.4005 | -
Formate Dehydrogenase | Formate + Nicotinamide adenine dinucleotide => Carbon dioxide + Nicotinamide adenine dinucleotide - reduced | cytosol | 1.2.1.2 | g.25402.CDS.4356 or g.25402.CDS.2648 | -
Glycoaldehyde:CO2 ligase | Carbon dioxide + glycolaldehyde => proton + 3-hydroxypyruvate | cytosol | 4.1.1.40 | g.25402.CDS.3123 or g.25402.CDS.3021 | -
hydroxypyruvate isomerase | 3-hydroxypyruvate <=> 2-Hydroxy-3-oxopropanoate | cytosol | 5.3.1.22 | g.25402.CDS.2230 or g.25402.CDS.3347 or g.25402.CDS.4467 | -
tartronate semialdehyde reductase irreversible | 2-Hydroxy-3-oxopropanoate + proton + Nicotinamide adenine dinucleotide - reduced => D-glycerate + Nicotinamide adenine dinucleotide | cytosol | - | (g.25402.CDS.3065 or g.25402.CDS.1518 or g.25402.CDS.2421 or g.25402.CDS.4142) or (g.25402.CDS.1518 or g.25402.CDS.2421 or g.25402.CDS.4142 or g.25402.CDS.3065) | -
(R,R)-tartrate carboxy-lyase (D-glycerate-forming) | proton + L-tartrate <=> Carbon dioxide + D-glycerate | cytosol | 4.1.1.73 | (g.25402.CDS.3330 or g.25402.CDS.1887) and (g.25402.CDS.3330 or g.25402.CDS.1887) | -
tartronate semialdehyde reductase, NADP | 2-Hydroxy-3-oxopropanoate + proton + Nicotinamide adenine dinucleotide phosphate - reduced <=> D-glycerate + Nicotinamide adenine dinucleotide phosphate | cytosol | 1.1.1.60 | (g.25402.CDS.2421 or g.25402.CDS.1518 or g.25402.CDS.4142 or g.25402.CDS.3065) or (g.25402.CDS.2421 or g.25402.CDS.4142 or g.25402.CDS.1518 or g.25402.CDS.3065) | -
glu-L[c]:ferredoxin oxidoreductase (transaminating) | Oxidized ferredoxin + 2 L-glutamate <=> 2-Oxoglutarate + Reduced ferredoxin + L-glutamine | cytosol | 1.4.7.1 | 1197906.5.4577_5.peg | -
Glyoxylate synthase, reversible | Coenzyme A + proton + L-malate <=> Acetyl-CoA + glyoxylate + Water | cytosol | 2.3.3.9 | 1197906.5.4881_45.peg | -
(3S)-3-Carboxy-3-hydroxypropanoyl-CoA glyoxylate-lyase | Malyl-CoA (iSO783) <=> Acetyl-CoA + glyoxylate + proton | cytosol | - | g.25402.CDS.4507 or g.25402.CDS.4507 | -
glyoxalate carboligase | 2 glyoxylate + proton => 2-Hydroxy-3-oxopropanoate + Carbon dioxide | cytosol | 4.1.1.47 | g.25402.CDS.4759 or g.25402.CDS.3532 | -
Glyoxylate Oxidase | glyoxylate + Water + Nicotinamide adenine dinucleotide => 2 proton + Nicotinamide adenine dinucleotide - reduced + oxalate(2-) | cytosol | - | g.25402.CDS.706 or g.25402.CDS.767 or g.25402.CDS.4804 or g.25402.CDS.987 or g.25402.CDS.1457 | -
Glycolate dehydrogenase (NAD) | glyoxylate + proton + Nicotinamide adenine dinucleotide - reduced => glycolate + Nicotinamide adenine dinucleotide | cytosol | 1.1.1.26 | ((g.25402.CDS.3780 or g.25402.CDS.4291) and (g.25402.CDS.3780 or g.25402.CDS.4291)) or (g.25402.CDS.4291 or g.25402.CDS.3780) | -
Glycolate oxidase | glycolate + O2 => glyoxylate + Hydrogen peroxide | cytosol | 1.1.3.15 | unknown gene and (g.25402.CDS.628 or g.25402.CDS.2801) | -
Glycolate Dehydrogenase (NADP) | glyoxylate + proton + Nicotinamide adenine dinucleotide phosphate - reduced => glycolate + Nicotinamide adenine dinucleotide phosphate | cytosol | 1.1.1.79 | (g.25402.CDS.3780 or g.25402.CDS.4291) and (g.25402.CDS.3780 or g.25402.CDS.4291) | -
Glycolate oxidase | glycolate + Ubiquinone-8 => glyoxylate + Ubiquinol-8 | cytosol | 1.1.3.15 | (g.25402.CDS.263 or g.25402.CDS.2699) and (g.25402.CDS.208 or g.25402.CDS.2608) and (g.25402.CDS.628 or g.25402.CDS.2801) | -
Glycolate oxidase | glycolate + Menaquinone 8 => glyoxylate + Menaquinol 8 | cytosol | 1.1.3.15 | (g.25402.CDS.628 or g.25402.CDS.2801) and (g.25402.CDS.263 or g.25402.CDS.2699) and (g.25402.CDS.2608 or g.25402.CDS.208) | -
Glycolate oxidase | 2-Demethylmenaquinone 8 + glycolate => 2-Demethylmenaquinol 8 + glyoxylate | cytosol | 1.1.3.15 | (g.25402.CDS.628 or g.25402.CDS.2801) and (g.25402.CDS.2699 or g.25402.CDS.263) and (g.25402.CDS.208 or g.25402.CDS.2608) | -
Phosphoglycolate Phosphatase | 2-phosphonatoglycolate(3-) + Water => glycolate + hydrogenphosphate | cytosol | 3.1.3.18 | g.25402.CDS.2400 | -
tartrate dehydrogenase | Nicotinamide adenine dinucleotide + L-tartrate <=> proton + Nicotinamide adenine dinucleotide - reduced + Oxaloglycolate | cytosol | 1.1.1.93 | ((g.25402.CDS.1887 or g.25402.CDS.3330) and (g.25402.CDS.1887 or g.25402.CDS.3330)) or (g.25402.CDS.3330 or g.25402.CDS.1887) | -
meso-Tartaric acid:NAD+ oxidoreductase | Nicotinamide adenine dinucleotide + meso-Tartrate <=> proton + Nicotinamide adenine dinucleotide - reduced + Oxaloglycolate | cytosol | 1.1.1.93 | ((g.25402.CDS.3330 or g.25402.CDS.1887) and (g.25402.CDS.1887 or g.25402.CDS.3330)) or (g.25402.CDS.1887 or g.25402.CDS.3330) | -